CTP biosynthesis via de novo pathway in Metabacillus lacus

Class: Pyrimidine metabolism. Proteins placed by automatic annotation (unreviewed entries).

Sub-pathway: UDP from UMP (UMPK route)
Step 1 of 1: UMP kinase (EC 2.7.4.22). Genes: pyrH (GJU40_00375, A0A7X2IVN0)
  UMP + ATP = UDP + ADP [RHEA:24400]

Sub-pathway: CTP from UDP
Step 2 of 2: CTP synthase (glutamine hydrolyzing) (EC 6.3.4.2). Genes: pyrG (GJU40_02800, A0A7X2IXT9)
  UTP + L-glutamine + ATP + H2O = CTP + L-glutamate + ADP + phosphate + 2 H(+) [RHEA:26426]
  UTP + NH4(+) + ATP = CTP + ADP + phosphate + 2 H(+) [RHEA:16597]
  L-glutamine + H2O = L-glutamate + NH4(+) [RHEA:15889]
